One subsystem of AGORA2 Clostridium colicanis 209318, a genome-scale metabolic model of Clostridium colicanis 209318, version 2.01: 3 reactions and 3 genes.

reaction | equation | compartment | EC | gene rule | PMID
6, 7-Dihydropteridine Reductase | 6,7-dihydrobiopterin + H+ + NADH → NAD+ + 5,6,7,8-tetrahydrobiopterin | cytosol | 1.5.1.34 | HMPREF1092_RS00130 | -
GTP Cyclohydrolase I | GTP + H2O → 7,8-dihydroneopterin 3-triphosphate(4-) + Formate + H+ | cytosol | 3.5.4.16 | HMPREF1092_RS15195 or HMPREF1092_RS02685 | -
NADPH:6, 7-Dihydropteridine Oxidoreductase Ec:1.5.1.34 | 6,7-dihydrobiopterin + H+ + NADPH → NADP+ + 5,6,7,8-tetrahydrobiopterin | cytosol | - | HMPREF1092_RS00130 | -

Genes: HMPREF1092_RS00130, HMPREF1092_RS15195, HMPREF1092_RS02685

Subsystem: Tetrahydrobiopterin metabolism